Organism: Solanum tuberosum
Source: MapMan bin assignment (Mercator4 v7, UniTato)

Genes assigned to this bin (1):
- Soltu.DM.01G045320

MapMan bin: Plant organogenesis > flower formation > autonomous floral-promotion pathway > regulatory module of pre-mRNA processing > regulatory protein *(HEN4)
Identifier: 29.5.2.7.2
Parent bin: Plant organogenesis > flower formation > autonomous floral-promotion pathway > regulatory module of pre-mRNA processing
